Proteasomal Pup-dependent pathway in Corynebacterium glyciniphilum AJ 3170

Class: Protein degradation. Proteins placed by automatic annotation (unreviewed entries).

Other members. Genes: pafA (CGLY_08740, X5DM44), pup (CGLY_08735, X5DU28)
